MapMan bin: Chromatin organisation > nucleosome remodeling > INO80 chromatin remodeling complex > ATPase component Ino80
Species: Avicennia marina
Database: MapMan bin assignment (PLAZA 5.0)
Identifier: 12.4.3.1
Parent bin: Chromatin organisation > nucleosome remodeling > INO80 chromatin remodeling complex

Genes assigned to this bin (1):
- MSTRG.10809
